L-rhamnose degradation in Parabacteroides distasonis ATCC 8503

Class: Carbohydrate degradation. Proteins placed by automatic annotation (unreviewed entries).

Sub-pathway: glycerone phosphate from L-rhamnose
Step 1 of 3: L-rhamnose isomerase (EC 5.3.1.14). Genes: rhaA (BDI_1322, A6LBL8)
  L-rhamnopyranose = L-rhamnulose [RHEA:23160]
